Organism: Quercus lobata
Source: MapMan bin assignment (PLAZA 5.0)

Component RRP40 (4):
QL02p100995, QL02p101105, QL02p101061, QL10p011820

Component RRP41 (1):
- RRP41 (3'-5'-exoribonuclease family protein)

Component RRP42 (1):
QL02p019830

Component RRP43 (1):
QL02p103266

Component RRP45 (1):
LOC115975105

Component RRP46 (1):
QL12p029089

Component RRP4 (3):
- QL02p002453
- QL09p052305
- QL11p055012

Component CSL4 (3):
- QL01p042023
- QL01p042037
- QL03p032337

Component MTR3/RRP41L (1):
- QL01p021518

MapMan bin: RNA processing > RNA surveillance > exosome complex > EXO9 core complex
Identifier: 16.4.1.1
Parent bin: RNA processing > RNA surveillance > exosome complex
Child terms with annotated genes: RNA processing > RNA surveillance > exosome complex > EXO9 core complex > component RRP40 (4); RNA processing > RNA surveillance > exosome complex > EXO9 core complex > component RRP41 (1); RNA processing > RNA surveillance > exosome complex > EXO9 core complex > component RRP42 (1); RNA processing > RNA surveillance > exosome complex > EXO9 core complex > component RRP43 (1); RNA processing > RNA surveillance > exosome complex > EXO9 core complex > component RRP45 (1); RNA processing > RNA surveillance > exosome complex > EXO9 core complex > component RRP46 (1); RNA processing > RNA surveillance > exosome complex > EXO9 core complex > component RRP4 (3); RNA processing > RNA surveillance > exosome complex > EXO9 core complex > component CSL4 (3); RNA processing > RNA surveillance > exosome complex > EXO9 core complex > component MTR3/RRP41L (1)
